XMP biosynthesis via de novo pathway in Erpornis zantholeuca

Class: Purine metabolism. Proteins placed by automatic annotation (unreviewed entries).

Sub-pathway: XMP from IMP
Step 1 of 1: IMP dehydrogenase (EC 1.1.1.205). Genes: Impdh2 (ERPZAN_R01685, A0A7L2X4Z6)
  IMP + NAD(+) + H2O = XMP + NADH + H(+) [RHEA:11708]
